Lipid IV(A) biosynthesis in Setaria viridis

Class: Glycolipid biosynthesis. Proteins placed by automatic annotation (unreviewed entries).

Sub-pathway: lipid IV(A) from (3R)-3-hydroxytetradecanoyl-[acyl-carrier-protein] and UDP-N-acetyl-alpha-D-glucosamine
Step 2 of 6: UDP-3-O-acyl-N-acetylglucosamine deacetylase (EC 3.5.1.108). Genes: SEVIR_9G489266v2 (A0A4U6TA33), SEVIR_7G113100v2 (A0A4U6TPE7)
  a UDP-3-O-[(3R)-3-hydroxyacyl]-N-acetyl-alpha-D-glucosamine + H2O = a UDP-3-O-[(3R)-3-hydroxyacyl]-alpha-D-glucosamine + acetate [RHEA:67816]

Not placed at a step:
Other members. Genes: SEVIR_3G392600v2 (A0A4U6VIM2)
